Mycolic acid biosynthesis in Streptomyces luteoverticillatus

Class: Lipid metabolism. Proteins placed by automatic annotation (unreviewed entries).

Member: enoyl-[acyl-carrier-protein] reductase (NADH) (EC 1.3.1.9). Genes: fabI (EKH77_07085, A0A3Q9FSW6)
  a 2,3-saturated acyl-[ACP] + NAD(+) = a (2E)-enoyl-[ACP] + NADH + H(+) [RHEA:10240]
